Vitamin B6 metabolism - Xanthomonas citri subsp. citri 306
KEGG pathway xac00750
Organism: Xanthomonas citri subsp. citri 306 (Prokaryotes > Bacteria > other Gammaproteobacteria > Xanthomonas)
Derived from the reference map by orthology, which does not show that the pathway is active here.
Class: Metabolism > Metabolism of cofactors and vitamins

Pyridoxal phosphate biosynthesis, erythrose-4P => pyridoxal-P (module M00124, partly present)
Step 1: D-Erythrose 4-phosphate <=> 4-Phospho-D-erythronate. Reaction R01825. No gene is listed for this step.
Step 2: 4-Phospho-D-erythronate <=> 2-Oxo-3-hydroxy-4-phosphobutanoate. Reaction R04210. No gene is listed for this step.
Step 3: 2-Oxo-3-hydroxy-4-phosphobutanoate <=> O-Phospho-4-hydroxy-L-threonine. O-Phospho-4-hydroxy-L-threonine + 2-Oxoglutarate <=> 2-Oxo-3-hydroxy-4-phosphobutanoate + L-Glutamate (R05085, EC 2.6.1.52). Catalysed by phosphoserine aminotransferase: serC (XAC1648).
Step 4: O-Phospho-4-hydroxy-L-threonine => 2-Amino-3-oxo-4-phosphonooxybutyrate. O-Phospho-4-hydroxy-L-threonine + NAD+ <=> 2-Amino-3-oxo-4-phosphonooxybutyrate + NADH + H+ (R05681, EC 1.1.1.262). Catalysed by 4-hydroxythreonine-4-phosphate dehydrogenase: pdxA (XAC0864).
Step 5: 2-Amino-3-oxo-4-phosphonooxybutyrate => 3-Amino-2-oxopropyl phosphate. 2-Amino-3-oxo-4-phosphonooxybutyrate <=> 3-Amino-2-oxopropyl phosphate + CO2 (R07406, EC 1.1.1.262). Catalysed by 4-hydroxythreonine-4-phosphate dehydrogenase: pdxA.
Step 6: 3-Amino-2-oxopropyl phosphate => Pyridoxine phosphate. 3-Amino-2-oxopropyl phosphate + 1-Deoxy-D-xylulose 5-phosphate <=> Pyridoxine phosphate + Orthophosphate + 2 H2O (R05838, EC 2.6.99.2). Catalysed by pyridoxine 5-phosphate synthase: pdxJ (XAC0012).
Step 7: Pyridoxine phosphate => Pyridoxal phosphate. Pyridoxine phosphate + Oxygen <=> Hydrogen peroxide + Pyridoxal phosphate (R00278, EC 1.4.3.5). Catalysed by pyridoxamine 5'-phosphate oxidase: pdxH (XAC3009).

Further reactions
O-Phospho-4-hydroxy-L-threonine => 4-Hydroxy-L-threonine. O-Phospho-4-hydroxy-L-threonine + H2O <=> 4-Hydroxy-L-threonine + Orthophosphate (R05086, EC 4.2.3.1). Catalysed by threonine synthase: thrC (XAC1823).
Pyridoxal => Pyridoxal phosphate. ATP + Pyridoxal <=> ADP + Pyridoxal phosphate (R00174, EC 2.7.1.35). Catalysed by pyridoxine kinase: pdxY (XAC1524).
Pyridoxine <=> Pyridoxal. Pyridoxine + Oxygen <=> Pyridoxal + Hydrogen peroxide (R01711, EC 1.4.3.5). Catalysed by pyridoxamine 5'-phosphate oxidase: pdxH.
Pyridoxine => Pyridoxine phosphate. ATP + Pyridoxine <=> ADP + Pyridoxine phosphate (R01909, EC 2.7.1.35). Catalysed by pyridoxine kinase: pdxY.
Pyridoxamine phosphate => Pyridoxal phosphate. Pyridoxamine phosphate + H2O + Oxygen <=> Pyridoxal phosphate + Ammonia + Hydrogen peroxide (R00277, EC 1.4.3.5). Catalysed by pyridoxamine 5'-phosphate oxidase: pdxH.
Pyridoxamine <=> Pyridoxal. Pyridoxamine + H2O + Oxygen <=> Pyridoxal + Ammonia + Hydrogen peroxide (R01710, EC 1.4.3.5). Catalysed by pyridoxamine 5'-phosphate oxidase: pdxH.
Pyridoxamine => Pyridoxamine phosphate. ATP + Pyridoxamine <=> ADP + Pyridoxamine phosphate (R02493, EC 2.7.1.35). Catalysed by pyridoxine kinase: pdxY.
